Pathway: Methane metabolism - Erythrobacter sp. THAF29
KEGG pathway erf00680
Organism: Erythrobacter sp. THAF29 (Prokaryotes > Bacteria > Alphaproteobacteria > Erythrobacter)
Derived from the reference map by orthology, which does not show that the pathway is active here.
Class: Metabolism > Energy metabolism

[Serine biosynthesis, glycerate-3P => serine (module M00020, complete in this genome)]
1) 3-Phospho-D-glycerate => 3-Phosphonooxypyruvate. 3-Phospho-D-glycerate + NAD+ <=> 3-Phosphonooxypyruvate + NADH + H+ (R01513, EC 1.1.1.95). Catalysed by D-3-phosphoglycerate dehydrogenase / 2-oxoglutarate reductase: serA (FIU90_06090).
2) 3-Phosphonooxypyruvate => O-Phospho-L-serine. O-Phospho-L-serine + 2-Oxoglutarate <=> 3-Phosphonooxypyruvate + L-Glutamate (R04173, EC 2.6.1.52). Catalysed by phosphoserine aminotransferase: serC (FIU90_06085).
3) O-Phospho-L-serine => L-Serine. O-Phospho-L-serine + H2O <=> L-Serine + Orthophosphate (R00582, EC 3.1.3.3). Catalysed by phosphoserine phosphatase: serB (FIU90_09520).

[Further reactions]
  Glycine => L-Serine. 5,10-Methylenetetrahydrofolate + Glycine + H2O <=> Tetrahydrofolate + L-Serine (R00945, EC 2.1.2.1). Catalysed by glycine hydroxymethyltransferase: glyA1 (FIU90_09645).
  2-Phospho-D-glycerate <=> Phosphoenolpyruvate. 2-Phospho-D-glycerate <=> Phosphoenolpyruvate + H2O (R00658, EC 4.2.1.11). Catalysed by enolase 1/2/3: eno (FIU90_09745).
  Phosphoenolpyruvate => Oxaloacetate. Orthophosphate + Oxaloacetate <=> H2O + Phosphoenolpyruvate + CO2 (R00345, EC 4.1.1.31). Catalysed by phosphoenolpyruvate carboxylase: ppc (FIU90_05040).
  Oxaloacetate => (S)-Malate. (S)-Malate + NAD+ <=> Oxaloacetate + NADH + H+ (R00342, EC 1.1.1.37). Catalysed by malate dehydrogenase: mdh (FIU90_11865).
  Acetate <=> Acetyl-CoA. ATP + Acetate + CoA <=> AMP + Diphosphate + Acetyl-CoA (R00235, EC 6.2.1.1). Catalysed by acetyl-CoA synthetase: acsA (FIU90_13020).
  (2R)-3-Sulfolactate => 3-Sulfopyruvate. (2R)-3-Sulfolactate + NAD+ <=> 3-Sulfopyruvate + NADH + H+ (R07136, EC 1.1.1.37). Catalysed by malate dehydrogenase: mdh.
  Glycerone phosphate <=> D-Fructose 1,6-bisphosphate. D-Fructose 1,6-bisphosphate <=> Glycerone phosphate + D-Glyceraldehyde 3-phosphate (R01068, EC 4.1.2.13). Catalysed by fructose-bisphosphate aldolase, class I: fda (FIU90_09250).
  D-Fructose 1,6-bisphosphate => D-Fructose 6-phosphate. D-Fructose 1,6-bisphosphate + H2O <=> D-Fructose 6-phosphate + Orthophosphate (R00762, EC 3.1.3.11). Catalysed by fructose-1,6-bisphosphatase II / sedoheptulose-1,7-bisphosphatase: glpX (FIU90_01380).
  L-Serine => 5,10-Methylenetetrahydromethanopterin. L-Serine + 5,6,7,8-Tetrahydromethanopterin <=> 5,10-Methylenetetrahydromethanopterin + Glycine + H2O (R09099, EC 2.1.2.1). Catalysed by glycine hydroxymethyltransferase: glyA1.
  2-Phospho-D-glycerate <=> 3-Phospho-D-glycerate (R01518, EC 5.4.2.11). Catalysed by 2,3-bisphosphoglycerate-dependent phosphoglycerate mutase: gpmA (FIU90_01800).
  S-(Hydroxymethyl)glutathione => S-Formylglutathione. S-(Hydroxymethyl)glutathione + NAD+ <=> S-Formylglutathione + NADH + H+ (R06983, EC 1.1.1.284). Catalysed by S-(hydroxymethyl)glutathione dehydrogenase / alcohol dehydrogenase: flhA2 (FIU90_04125), FIU90_14605.
  S-Formylglutathione => Formate. S-Formylglutathione + H2O <=> Formate + Glutathione (R00527, EC 3.1.2.12). Catalysed by S-formylglutathione hydrolase: fghA (FIU90_04115).

[Modules complete in this genome]
  Serine biosynthesis, glycerate-3P => serine (M00020)
